Organism: Helianthus annuus
Source: SunflowerCyc enzyme list, placed on PMN pathways by enzyme name (computationally predicted pathway/genome database)

Reactions in order:
1. chorismate => prephenate (EC 5.4.99.5)
   enzyme: chorismate mutase, encoded by HanXRQChr07g0199531, HanXRQChr09g0264081, HanXRQChr14g0448631, HanXRQChr15g0488421
2. prephenate + L-aspartate <=> L-arogenate + oxaloacetate (EC 2.6.1.78)
   no enzyme is linked to this step in the database
3. prephenate + L-glutamate <=> L-arogenate + 2-oxoglutarate (EC 2.6.1.79)
   no enzyme is linked to this step in the database
   follows step 1
4. L-arogenate + NAD+ => L-tyrosine + CO2 + NADH (EC 1.3.1.43)
   enzyme: arogenate dehydrogenase, encoded by HanXRQChr14g0458801, HanXRQChr03g0062951
   follows step 2

Genes (6): HanXRQChr07g0199531, HanXRQChr09g0264081, HanXRQChr14g0448631, HanXRQChr15g0488421, HanXRQChr14g0458801, HanXRQChr03g0062951

The pathway described above is: L-tyrosine biosynthesis III

Identifier: PWY-6120
Pathway class: L-tyrosine Biosynthesis
Expected taxonomic range: Embryophyta; Fungi; Bacteria
References: PMID 12354106, 4206476, 4379953, 15171683, 2590341

Summary (from the reference record of this pathway):
General Background The three aromatic amino acids, L-tryptophan, L-tyrosine, and L-phenylalanine, derived from the common precursor chorismate, are constituents of proteins, and precursors of many plant secondary metabolites. Two steps are required for conversion of prephenate to L-tyrosine: a dehydrogenation/decarboxylation and a transamination. Two possible routes for this conversion are known. In the route described in tyrosine biosynthesis I the decarboxylation occurs first, resulting in the intermediate 4-hydroxyphenylpyruvate, followed by a transamination to L-tyrosine. In the second route, described here, transamination occurs first, resulting in formation of L-arogenate, which is subsequently decarboxylated to L-tyrosine. While the first route has been confirmed in many microorganisms, including E.coli and yeast, some other bacteria, including cyanobacteria, as well as many plants, employ the arogenate route [PMID 4206476, 3298985]. The two routes have been reported to co-exist in many microorganisms. In addition, the 4-hydroxyphenylpyruvate route cannot be completely ruled out for plants based on these facts: 1) early studies detected prephenate dehydrogenase activity in mung bean shoots [PMID 4379953]. 2) the Arabidopsis arogenate dehydrogenase TyrAAT2 presents a weak prephenate dehydrogenase activity [PMID 12354106], even though the high Km for prephenate and low specific activity of prephenate dehydrogenase reaction indicates the reaction is unlikely physiologically significant. Two types of arogenate dehydrogenase are known, that utilze either NADP+ or NAD+. These two types are described by the pathways tyrosine biosynthesis II and tyrosine biosynthesis III, respectively. About This Pathway The two key reactions in this pathway are catalyzed by the enzymes prephenate aminotransferase and arogenate dehydrogenase, respectively. Arogenate is the branch-point and the immediate precursor for the synthesis of both tyrosine and phenylalanine. Arogenate dehydrogenase is the key enzyme channeling arogenate towards tyrosine synthesis. Its activity is strongly feedback inhibited by tyrosine. The Arabidopsis arogenate dehydrogenase [PMID 12354106], as well as the enzyme from the cyanobacterium Synechocystis sp. PCC 6803 [PMID 15171683], are strictly NADP-dependent (see tyrosine biosynthesis II). The enzymes from maize and the actinobacterium Actinoplanes missouriensis [PMID 2590341] are strictly NAD-dependent.
